NAD biosynthesis in Selenobaculum gbiensis ICN-92133

Genome GCF_030273445.1 (Negativicutes); 7 of 9 orthologous groups present.

- NadB, Aspartate oxidase (COG0029; EC 1.4.3.16): P3F81_RS11465 (WP_147669645.1, 525 aa)
  L-aspartate + O2 = iminosuccinate + H2O2
- NadA, Quinolinate synthase (COG0379; EC 2.5.1.72): P3F81_RS11470 (WP_147669644.1, 302 aa)
  iminosuccinate + dihydroxyacetone phosphate = quinolinate + phosphate + 2 H2O + H(+)
- NadC, Nicotinate-nucleotide pyrophosphorylase (COG0157; EC 2.4.2.19): P3F81_RS11460 (WP_147669646.1, 281 aa)
  nicotinate beta-D-ribonucleotide + CO2 + diphosphate = quinolinate + 5-phospho-alpha-D-ribose 1-diphosphate + 2 H(+)
- PncB, Nicotinate phosphoribosyltransferase (COG1488; EC 6.3.4.21): P3F81_RS04470 (WP_147667982.1, 350 aa)
  5-phospho-alpha-D-ribose 1-diphosphate + nicotinate + ATP + H2O = nicotinate beta-D-ribonucleotide + ADP + phosphate + diphosphate
- NadD, Nicotinate mononucleotide adenylyltransferase (COG1057; EC 2.7.7.18): P3F81_RS03650 (WP_147667733.1, 204 aa)
  nicotinate beta-D-ribonucleotide + ATP + H(+) = deamido-NAD(+) + diphosphate
- NadE, NAD+ synthase (COG0171; EC 6.3.1.5): P3F81_RS05235 (WP_147670697.1, 631 aa)
  deamido-NAD(+) + NH4(+) + ATP = AMP + diphosphate + NAD(+) + H(+)
- PncC, Nicotinamide mononucleotide deamidase (COG1546; EC 3.5.1.42): P3F81_RS07090 (WP_147669246.1, 413 aa)
  beta-nicotinamide D-ribonucleotide + H2O = nicotinate beta-D-ribonucleotide + NH4(+)
Not found in this genome: NadR (COG1056), NadR3 (COG3172)
